ROS detoxification in Planococcus massiliensis DSM 28915
Subsystem of AGORA2 Planococcus massiliensis DSM 28915, a genome-scale metabolic model of Planococcus massiliensis DSM 28915, version 2.01. It holds 3 reactions and 5 genes.
Reactions are grouped by the subsystem they have in other AGORA2 strains.

1. Superoxide Dismutase (SPODM), EC 1.15.1.1
   2 H+ + 2 superoxide → Hydrogen peroxide + O2  (cytoplasm)
   Genes: BN1080_RS09220

2. hydrogen peroxide reductase (thioredoxin) (THIORDXi), EC 1.11.1.7
   Hydrogen peroxide + Reduced thioredoxin → 2 H2O + Oxidized thioredoxin  (cytoplasm)
   Genes: BN1080_RS12250

3. Hydrogen-Peroxide:Hydrogen-Peroxide Oxidoreductase Ec:1.11.1.6 (r0010)
   2 Hydrogen peroxide → 2 H2O + O2  (cytoplasm)
   Genes: BN1080_RS15370 or BN1080_RS15665 or BN1080_RS02475

Genes: BN1080_RS09220, BN1080_RS12250, BN1080_RS15370, BN1080_RS15665, BN1080_RS02475